Organism: Erigeron canadensis
Source: MapMan bin assignment (PLAZA 5.0)

Genes assigned to this bin (1):
- ECA232G2465

MapMan bin: Protein homeostasis > ubiquitin-proteasome system > 26S proteasome > 19S regulatory particle > non-ATPase components > regulatory component RPN7
Identifier: 19.2.5.2.2.6
Parent bin: Protein homeostasis > ubiquitin-proteasome system > 26S proteasome > 19S regulatory particle > non-ATPase components
